# Tryptophan metabolism - Celeribacter ethanolicus
KEGG pathway ceh00380
Organism: Celeribacter ethanolicus (Prokaryotes > Bacteria > Alphaproteobacteria > Celeribacter)
Derived from the reference map by orthology, which does not show that the pathway is active here.
Class: Metabolism > Amino acid metabolism

Reactions
- 2-Aminomuconate semialdehyde => 2-Aminomuconate. 2-Aminomuconate semialdehyde + NAD+ + H2O <=> 2-Aminomuconate + H+ + NADH (R03889, EC 1.2.1.32). Catalysed by aminomuconate-semialdehyde/2-hydroxymuconate-6-semialdehyde dehydrogenase: CEW89_11430.
- 3-Hydroxyanthranilate => Cinnavalininate. 2 3-Hydroxyanthranilate + 4 Oxygen <=> Cinnavalininate + 2 Superoxide + 2 Hydrogen peroxide + 2 H+ (R02670, EC 1.11.1.21). Catalysed by catalase-peroxidase: katG (CEW89_17815).
- Indole-3-acetaldehyde => Indole-3-acetate. Indole-3-acetaldehyde + NAD+ + H2O <=> Indole-3-acetate + NADH + H+ (R02678, EC 1.2.1.3). Catalysed by aldehyde dehydrogenase (NAD+): CEW89_03575, CEW89_16305.
- (Indol-3-yl)acetamide => Indole-3-acetate. (Indol-3-yl)acetamide + H2O <=> Indole-3-acetate + Ammonia (R03096, EC 3.5.1.4). Catalysed by amidase: CEW89_04605, CEW89_08840.
- 2-Oxoadipate => Glutaryl-CoA. 2-Oxoadipate + CoA + NAD+ <=> Glutaryl-CoA + CO2 + NADH + H+ (R01933, EC 1.2.1.-). Catalysed by dihydrolipoyl dehydrogenase: lpdA (CEW89_05910), lpdA (CEW89_06780), CEW89_08800, lpdA (CEW89_10160); 2-oxoglutarate dehydrogenase E2 component (dihydrolipoamide succinyltransferase): CEW89_10150.
- Crotonoyl-CoA => (S)-3-Hydroxybutanoyl-CoA. (S)-3-Hydroxybutanoyl-CoA <=> Crotonoyl-CoA + H2O (R03026, EC 4.2.1.17). Catalysed by 3-hydroxyacyl-CoA dehydrogenase / enoyl-CoA hydratase / 3-hydroxybutyryl-CoA epimerase: CEW89_18490.
- (S)-3-Hydroxybutanoyl-CoA => Acetoacetyl-CoA. (S)-3-Hydroxybutanoyl-CoA + NAD+ <=> Acetoacetyl-CoA + NADH + H+ (R01975, EC 1.1.1.35). Catalysed by 3-hydroxyacyl-CoA dehydrogenase / enoyl-CoA hydratase / 3-hydroxybutyryl-CoA epimerase: CEW89_18490.
- Acetoacetyl-CoA => Acetyl-CoA. 2 Acetyl-CoA <=> CoA + Acetoacetyl-CoA (R00238, EC 2.3.1.9). Catalysed by acetyl-CoA C-acetyltransferase: CEW89_05630, CEW89_10990, CEW89_17085, CEW89_18495.
- 5-Hydroxyindoleacetaldehyde => 5-Hydroxyindoleacetate. 5-Hydroxyindoleacetaldehyde + NAD+ + H2O <=> 5-Hydroxyindoleacetate + H+ + NADH (R04903, EC 1.2.1.3). Catalysed by aldehyde dehydrogenase (NAD+): CEW89_03575, CEW89_16305.
